EMBL GEMs Amycolatopsis mediterranei U32: Pentose and glucuronate interconversions
Organism: Amycolatopsis mediterranei U32
4 reactions and 4 genes.
The model file names no subsystems; reactions are grouped by the subsystem or pathway that their identifiers have in BiGG, VMH, KEGG or MetaCyc, so a group may be only a fragment of its pathway.

1. Alpha-N-arabinofuranosidase (ABFA)
   2 H2O + Alpha-L-Arabinan (3 subunits) => 3 L-Arabinose  (extracellular space)
   Genes: YP_003769600.1

2. Ribitol transport in via proton symporter (Rbtt2)
   H+ [extracellular space] + Ribitol [extracellular space] => H+ [cytosol] + Ribitol [cytosol]

3. Ribitol dehydrogenase (RBTDG), EC 1.1.1.56
   NAD+ + Ribitol <=> H+ + NADH + D-Ribulose  (cytosol)
   Genes: YP_003767032.1 or YP_003767056.1

4. RBK Dr (RBK_Dr), EC 2.7.1.16, 2.7.1.47
   ATP + D-Ribulose => ADP + H+ + D-Ribulose 5-phosphate  (cytosol)
   Genes: YP_003766575.1

Genes: YP_003769600.1, YP_003766575.1, YP_003767032.1, YP_003767056.1